aerobic respiration III (alternative oxidase pathway)

Organism: Linum usitatissimum
Source: FlaxCyc enzyme list, placed on PMN pathways by enzyme name (computationally predicted pathway/genome database)

Reactions in order:
1. 5 H+ [in] + NADH [in] + a ubiquinone <=> 4 H+ [out] + NAD+ [in] + a ubiquinol (EC 7.1.1.2; NADH-DEHYDROG-A-RXN; location: inner membrane (sensu Gram-negative Bacteria))
   enzyme: NADH:ubiquinone oxidoreductase (H+-transporting), encoded by LUS10040456.G, LUS10024267.G, LUS10014951.G, LUS10000183.G, LUS10030358.G, LUS10042351.G, LUS10039296.G, LUS10039485.G, LUS10034424.G, LUS10018762.G, LUS10034146.G, LUS10009665.G, LUS10011547.G, LUS10019261.G, LUS10019137.G, LUS10026317.G, LUS10007886.G, LUS10004865.G, LUS10024851.G, LUS10039506.G, LUS10024964.G, LUS10014727.G, LUS10020363.G, LUS10028321.G, LUS10027539.G, LUS10038391.G, LUS10002721.G, LUS10004838.G, LUS10031013.G, LUS10009539.G, LUS10022859.G, LUS10022943.G, LUS10009864.G, LUS10015807.G, LUS10015808.G, LUS10015785.G, LUS10021691.G, LUS10023571.G, LUS10041768.G, LUS10031932.G, LUS10032155.G, LUS10032156.G, LUS10032157.G, LUS10031847.G, LUS10000459.G, LUS10000460.G, LUS10031845.G, LUS10008661.G, LUS10036250.G, LUS10010288.G, LUS10035094.G, LUS10035237.G, LUS10019554.G, LUS10001959.G, LUS10035034.G, LUS10023693.G, LUS10035411.G, LUS10014530.G, LUS10036999.G, LUS10037020.G, LUS10015033.G, LUS10011305.G, LUS10039057.G, LUS10020624.G, LUS10038803.G, LUS10038835.G, LUS10039505.G, LUS10009720.G, LUS10031278.G, LUS10026163.G, LUS10027603.G, LUS10026172.G, LUS10009027.G
   enzyme: NADH:ubiquinone oxidoreductase, encoded by LUS10002599.G, LUS10002601.G, LUS10020087.G, LUS10020091.G, LUS10039768.G, LUS10040657.G, LUS10018248.G, LUS10018249.G, LUS10038322.G, LUS10018540.G, LUS10018541.G, LUS10032131.G, LUS10011259.G, LUS10036185.G, LUS10018427.G, LUS10006731.G, LUS10006737.G, LUS10014555.G, LUS10039769.G, LUS10013339.G
2. 2 ubiquinol + dioxygen [in] => 2 ubiquinone + 2 H2O [in] (EC 1.10.3.11; RXN-6883)
   enzyme: ubiquinol:oxygen oxidoreductase, encoded by LUS10002872.G, LUS10037518.G, LUS10035670.G, LUS10005372.G, LUS10020523.G
3. a ubiquinone + succinate [in] => a ubiquinol + fumarate [in] (EC 1.3.5.1; SUCCINATE-DEHYDROGENASE-UBIQUINONE-RXN; location: inner membrane (sensu Gram-negative Bacteria))
   enzyme: succinate:quinone oxidoreductase, encoded by LUS10042141.G, LUS10008448.G, LUS10013373.G

Genes (101): LUS10040456.G, LUS10024267.G, LUS10014951.G, LUS10000183.G, LUS10030358.G, LUS10042351.G, LUS10039296.G, LUS10039485.G, LUS10034424.G, LUS10018762.G, LUS10034146.G, LUS10002599.G, LUS10002601.G, LUS10009665.G, LUS10011547.G, LUS10020087.G, LUS10020091.G, LUS10019261.G, LUS10019137.G, LUS10026317.G, LUS10007886.G, LUS10004865.G, LUS10039768.G, LUS10024851.G, LUS10039506.G, LUS10040657.G, LUS10024964.G, LUS10014727.G, LUS10020363.G, LUS10028321.G, LUS10018248.G, LUS10018249.G, LUS10038322.G, LUS10027539.G, LUS10038391.G, LUS10002721.G, LUS10004838.G, LUS10031013.G, LUS10009539.G, LUS10022859.G, LUS10022943.G, LUS10009864.G, LUS10015807.G, LUS10015808.G, LUS10015785.G, LUS10021691.G, LUS10018540.G, LUS10018541.G, LUS10023571.G, LUS10041768.G, LUS10031932.G, LUS10032131.G, LUS10032155.G, LUS10032156.G, LUS10032157.G, LUS10011259.G, LUS10031847.G, LUS10000459.G, LUS10000460.G, LUS10031845.G, LUS10008661.G, LUS10036185.G, LUS10036250.G, LUS10010288.G, LUS10018427.G, LUS10035094.G, LUS10035237.G, LUS10019554.G, LUS10001959.G, LUS10035034.G, LUS10023693.G, LUS10035411.G, LUS10006731.G, LUS10006737.G, LUS10014530.G, LUS10014555.G, LUS10036999.G, LUS10037020.G, LUS10015033.G, LUS10011305.G, LUS10039057.G, LUS10020624.G, LUS10038803.G, LUS10038835.G, LUS10039769.G, LUS10039505.G, LUS10009720.G, LUS10031278.G, LUS10026163.G, LUS10013339.G, LUS10027603.G, LUS10026172.G, LUS10009027.G, LUS10002872.G, LUS10037518.G, LUS10035670.G, LUS10005372.G, LUS10020523.G, LUS10042141.G, LUS10008448.G, LUS10013373.G

Identifier: PWY-4302
Synonyms: aerobic respiration -- electron donor III; alternative oxidase pathway
Pathway class: Aerobic Respiration; Electron Transfer Chains
Evidence in the reference record: computational

Summary (from the reference record of this pathway):
The alternative terminal oxidase pathway is found in the mitochondrial respiratory chain of plants (also known as the electron transport chain, or ETC), as well as some fungi and protists [PMID 9349280, 9426242, 12228600, 10981696, 11405094], but is absent from animal mitochondria. Unlike the cytochrome respiratory pathway (see aerobic respiration I (cytochrome c)), the alternative pathway is not coupled to synthesis of ATP and is not inhibited by cyanide. It is however inhibited by substituted hydroxamic acids such as salicylhydroxamic acid (SHAM) and n-propyl-gallate. Alternative oxidase (AOX) activity was first described as oxygen consumption in the presence of cyanide from the study of lily pollen and was later found in high levels in the thermogenic inflorescences of the unusual group of plants belonging to the family Araceae. In this family AOX allows rapid, uncoupled respiration, leading to a characteristic heating of the inflorescence. This process, also known as thermogenesis, uses the heat produced during flowering to volatize a compound that attracts pollinating insects. In other, more typical plant species, AOX activity has been proposed to be involved in response to oxidative stress. There, AOX would be used to minimize the formation of reactive oxygen species by preventing the overreduction of the ETC. The pathway has drawn special interest as a target for anti-parasite therapeutics since it was shown to play a key role in the respiration of the trypanosome, better known as the causative agent of African sleeping sickness [PMID 7581322]. The alternative pathway branches from the cytochrome pathway in the inner mitochondrial membrane at the ubiquinone pool and passes electrons to a single terminal oxidase, the alternative oxidase. This protein reduces molecular oxygen to water in a single four-electron transfer step. The electron transport through the alternative oxidase from ubiquinone to water does not contribute to the transmembrane potential and wastes two of the three coupling sites that are part of the cytochrome pathway. Some energy production is nevertheless achieved through the phosphorylating potential of NADH dehydrogenase (complex I) [PMID 15012279]. Note: The existence of this pathway in poplar has been computationally predicted. A preliminary review by a curator, based on various criteria, indicates that the pathway might be relevant in poplar. Nevertheless, the existence of this pathway in poplar has not been experimentally verified. For more information on the pathway please refer to the corresponding PlantCyc pathway linked to this page.
